One subsystem of EMBL GEMs Ensifer adhaerens Casida A, a genome-scale metabolic model of Ensifer adhaerens Casida A: 39 reactions and 50 genes.
The model file names no subsystems; reactions are grouped by the subsystem or pathway that their identifiers have in BiGG, VMH, KEGG or MetaCyc, so a group may be only a fragment of its pathway.

- N2-Acetyl-L-ornithine + H2O -> Acetate + Ornithine in the cytosol. Acetylornithine deacetylase (EC 3.5.1.16), no gene assigned.
- Carbamoyl phosphate + Ornithine <-> L-Citrulline + H+ + Phosphate in the cytosol. Ornithine carbamoyltransferase (EC 2.1.3.3), encoded by argF.
- L-Aspartate + ATP + L-Citrulline -> AMP + N(omega)-(L-Arginino)succinate + H+ + Diphosphate in the cytosol. Argininosuccinate synthase (EC 6.3.4.5), encoded by FA04_RS17245.
- N(omega)-(L-Arginino)succinate <-> L-Arginine + Fumarate in the cytosol. Argininosuccinate lyase (EC 4.3.2.1), encoded by argH.
- L-Arginine + H+ -> Agmatine + CO2 in the cytosol. Arginine decarboxylase (EC 4.1.1.19), encoded by WP_034790158.1 or FA04_RS30820.
- Agmatine + H2O -> Putrescine + Urea in the cytosol. Agmatinase (EC 3.5.3.11), encoded by speB or speB or FA04_RS09975.
- 2-Oxoglutarate + Putrescine -> 4-Aminobutanal + L-Glutamate in the cytosol. Putrescine Transaminase (EC 2.6.1.82), encoded by WP_082572994.1.
- 4-Aminobutanal + H2O + Nicotinamide adenine dinucleotide -> 4-Aminobutanoate + 2 H+ + Nicotinamide adenine dinucleotide - reduced in the cytosol. Aminobutyraldehyde dehydrogenase (EC 1.2.1.3), encoded by FA04_RS11545 or FA04_RS17530.
- 4-Aminobutanoate + 2-Oxoglutarate -> L-Glutamate + Succinic semialdehyde in the cytosol. 4-aminobutyrate transaminase (EC 2.6.1.19), encoded by FA04_RS00745 or FA04_RS30700 or FA04_RS22710.
- Acetyl-CoA + L-Glutamate -> N-Acetyl-L-glutamate + Coenzyme A + H+ in the cytosol. N-acetylglutamate synthase (EC 2.3.1.1), encoded by argJ.
- N-Acetyl-L-glutamate + ATP -> N-Acetyl-L-glutamyl 5-phosphate + ADP in the cytosol. Acetylglutamate kinase (EC 2.7.2.8), encoded by argB.
- N-Acetyl-L-glutamate 5-semialdehyde + Nicotinamide adenine dinucleotide phosphate + Phosphate <-> N-Acetyl-L-glutamyl 5-phosphate + H+ + Nicotinamide adenine dinucleotide phosphate - reduced in the cytosol. N-acetyl-g-glutamyl-phosphate reductase (EC 1.2.1.38), encoded by argC.
- N2-Acetyl-L-ornithine + 2-Oxoglutarate <-> N-Acetyl-L-glutamate 5-semialdehyde + L-Glutamate in the cytosol. Acetylornithine transaminase (EC 2.6.1.11), encoded by FA04_RS00745.
- ATP + L-Glutamate -> ADP + L-Glutamate 5-phosphate in the cytosol. Glutamate 5-kinase (EC 2.7.2.11), encoded by proB.
- L-Glutamate 5-phosphate + H+ + Nicotinamide adenine dinucleotide phosphate - reduced -> L-Glutamate 5-semialdehyde + Nicotinamide adenine dinucleotide phosphate + Phosphate in the cytosol. Glutamate-5-semialdehyde dehydrogenase (EC 1.2.1.41), encoded by FA04_RS16835.
- L-Glutamate 5-semialdehyde -> 1-Pyrroline-5-carboxylate + H+ + H2O in the cytosol. L-glutamate 5-semialdehyde dehydratase (spontaneous), spontaneous (no gene).
- 1-Pyrroline-5-carboxylate + 2 H2O + Nicotinamide adenine dinucleotide -> L-Glutamate + H+ + Nicotinamide adenine dinucleotide - reduced in the cytosol. 1-pyrroline-5-carboxylate dehydrogenase (EC 1.5.1.12), encoded by putA.
- L-Glutamate + 2-keto-4-methylthiobutyrate -> 2-Oxoglutarate + L-Methionine in the cytosol. 2-keto-4-methylthiobutyrate transamination (EC 2.6.1.5, 2.6.1.57), encoded by FA04_RS20085.
- 2-Oxoglutarate + Ornithine -> L-Glutamate + L-Glutamate 5-semialdehyde in the cytosol. Ornithine transaminase (EC 2.6.1.13), encoded by FA04_RS00745 or rocD or WP_082572994.1.
- 1-Pyrroline-5-carboxylate + 2 H+ + Nicotinamide adenine dinucleotide phosphate - reduced -> Nicotinamide adenine dinucleotide phosphate + L-Proline in the cytosol. Pyrroline-5-carboxylate reductase (EC 1.5.1.2), encoded by FA04_RS08935 or proC or FA04_RS30330.
- Flavin adenine dinucleotide oxidized + L-Proline -> 1-Pyrroline-5-carboxylate + Flavin adenine dinucleotide reduced + H+ in the cytosol. Proline dehydrogenase (EC 1.5.99.8), encoded by putA.
- 1-Pyrroline-5-carboxylate + 2 H+ + Nicotinamide adenine dinucleotide - reduced -> Nicotinamide adenine dinucleotide + L-Proline in the cytosol. Pyrroline-5-carboxylate reductase(nadh) (EC 1.5.99.8), encoded by FA04_RS08935 or FA04_RS30330.
- H2O + Nicotinamide adenine dinucleotide + Succinic semialdehyde -> 2 H+ + Nicotinamide adenine dinucleotide - reduced + Succinate in the cytosol. Succinate-semialdehyde dehydrogenase (NAD) (EC 1.2.1.24), encoded by FA04_RS11180 or phnY or FA04_RS30445 or gabD.
- H2O + Nicotinamide adenine dinucleotide phosphate + Succinic semialdehyde -> 2 H+ + Nicotinamide adenine dinucleotide phosphate - reduced + Succinate in the cytosol. Succinate-semialdehyde dehydrogenase (NADP) (EC 1.2.1.79), encoded by FA04_RS11180 or phnY or FA04_RS13350 or FA04_RS30445 or FA04_RS29960 or gabD or gabD.
- S-Adenosylmethioninamine + Putrescine -> 5-Methylthioadenosine + H+ + Spermidine in the cytosol. Spermidine synthase (EC 2.5.1.16), encoded by FA04_RS10405 or WP_034799710.1.
- 5-Methylthioadenosine + H2O -> 5-Methylthio-D-ribose + Adenine in the cytosol. Methylthioadenosine nucleosidase (EC 3.2.2.9), encoded by FA04_RS19360.
- 5-Methylthio-D-ribose + ATP -> ADP + H+ + 5-Methylthio-5-deoxy-D-ribose 1-phosphate in the cytosol. 5-methylthioribose kinase (EC 2.7.1.100), encoded by mtnK.
- 5-Methylthio-5-deoxy-D-ribose 1-phosphate <-> 5-Methylthio-5-deoxy-D-ribulose 1-phosphate in the cytosol. 5-methylthioribose-1-phosphate isomerase (EC 5.3.1.23), encoded by mtnK or mtnA.
- 5-Methylthio-5-deoxy-D-ribulose 1-phosphate -> H2O + 2,3-diketo-5-methylthio-1-phosphopentane in the cytosol. 5-Methylthio-5-deoxy-D-ribulose 1-phosphate dehydratase (EC 4.2.1.109), no gene assigned.
- 3 H2O + 2 Nicotinamide adenine dinucleotide + 2,3-diketo-5-methylthio-1-phosphopentane -> Formate + 4 H+ + 2 Nicotinamide adenine dinucleotide - reduced + Phosphate + 2-keto-4-methylthiobutyrate in the cytosol. 2,3-diketo-5-methylthio-1-phosphopentane degradation reaction, no gene assigned.
- L-Arginine + Pyruvate <-> L-Alanine + 2-Oxoarginine in the cytosol. L Arginine pyruvate transaminase (EC 2.6.1.84), encoded by FA04_RS01000.
- H+ + 2-Oxoarginine -> CO2 + 4-Guanidinobutanal in the cytosol. Oxoarginine decarboxylase (EC 4.1.1.75), encoded by FA04_RS01005.
- H2O + Nicotinamide adenine dinucleotide + 4-Guanidinobutanal -> 2 H+ + Nicotinamide adenine dinucleotide - reduced + 4 Guanidinobutanoate in the cytosol. 4 Guanidinobutanoate (EC 1.2.1.54), encoded by FA04_RS27380.
- H2O + 4 Guanidinobutanoate -> 4-Aminobutanoate + Urea in the cytosol. 4-Guanidinobutanoate amidinohydrolase (EC 3.5.3.7), encoded by speB.
- Ornithine -> Ammonium + L-Proline in the cytosol. Ornithine cyclodeaminase (EC 4.3.1.12), encoded by eutC or FA04_RS28115 or FA04_RS21040 or WP_082936555.1.
- H+ + Ornithine -> CO2 + Putrescine in the cytosol. Ornithine Decarboxylase (EC 4.1.1.17), encoded by WP_034787275.1 or FA04_RS32940.
- S-Adenosyl-L-methionine + H+ -> S-Adenosylmethioninamine + CO2 in the cytosol. Adenosylmethionine decarboxylase (EC 4.1.1.50), no gene assigned.
- H2O + L-Prolinylglycine -> Glycine + L-Proline in the cytosol. Aminopeptidase (pro-gly), encoded by pepN or FA04_RS04405 or FA04_RS18275.
- 2 ATP + L-Glutamine + H2O + Bicarbonate -> 2 ADP + Carbamoyl phosphate + L-Glutamate + 2 H+ + Phosphate in the cytosol. Carbamoyl-phosphate synthase (glutamine-hydrolysing) (EC 6.3.5.5), encoded by carA or carB or (carA and carB) or (carA and FA04_RS24925).

Subsystem: Arginine and proline metabolism